Organism: Smittium megazygosporum. Proteins placed by automatic annotation (unreviewed entries).

Member: ribonucleoside-diphosphate reductase (EC 1.17.4.1). Genes: BB560_001983 (A0A2T9ZG23)
  a 2'-deoxyribonucleoside 5'-diphosphate + [thioredoxin]-disulfide + H2O = a ribonucleoside 5'-diphosphate + [thioredoxin]-dithiol [RHEA:23252]

Pathway: DNA replication (genetic information processing) in Smittium megazygosporum.
